# Tyrosine metabolism - Verticillium dahliae
KEGG pathway vda00350
Organism: Verticillium dahliae (Eukaryotes > Fungi > Ascomycetes > Sordariomycetes)
Projected from a reference pathway through KEGG orthologs, so not all of it need apply to this organism.
Class: Metabolism > Amino acid metabolism

## Tyrosine degradation, tyrosine => homogentisate (module M00044, complete in this genome)
Step 1: L-Tyrosine => 3-(4-Hydroxyphenyl)pyruvate. L-Tyrosine + 2-Oxoglutarate <=> 3-(4-Hydroxyphenyl)pyruvate + L-Glutamate (R00734, EC 2.6.1.1, 2.6.1.5, 2.6.1.57, 2.6.1.9). Catalysed by histidinol-phosphate aminotransferase: VDAG_00599; aromatic amino acid aminotransferase I / 2-aminoadipate transaminase: VDAG_04481; aspartate aminotransferase, cytoplasmic: VDAG_10169; aspartate aminotransferase, mitochondrial: VDAG_01258. Alternatively: L-Tyrosine + H2O + Oxygen <=> 3-(4-Hydroxyphenyl)pyruvate + Ammonia + Hydrogen peroxide (R00729, EC 1.4.3.2). Catalysed by L-amino-acid oxidase: VDAG_02063, VDAG_06185.
Step 2: 3-(4-Hydroxyphenyl)pyruvate => Homogentisate. 3-(4-Hydroxyphenyl)pyruvate + Oxygen <=> Homogentisate + CO2 (R02521, EC 1.13.11.27). Catalysed by 4-hydroxyphenylpyruvate dioxygenase: VDAG_03922.
Step 3: Homogentisate => 4-Maleylacetoacetate. Homogentisate + Oxygen <=> 4-Maleylacetoacetate (R02519, EC 1.13.11.5). Catalysed by homogentisate 1,2-dioxygenase: VDAG_06721, VDAG_07316, VDAG_07414, VDAG_08144.
Step 4: 4-Maleylacetoacetate <=> 4-Fumarylacetoacetate (R03181, EC 5.2.1.2). Catalysed by maleylacetoacetate isomerase: VDAG_02056.
Step 5: 4-Fumarylacetoacetate => Acetoacetate + Fumarate. Acetoacetate + Fumarate <=> 4-Fumarylacetoacetate + H2O (R01364, EC 3.7.1.2). Catalysed by fumarylacetoacetase: VDAG_02057, VDAG_07317, VDAG_09809.

## Further reactions
L-Tyrosine => 3,4-Dihydroxy-L-phenylalanine. L-Tyrosine + Oxygen <=> 3,4-Dihydroxy-L-phenylalanine + H2O (R00731, EC 1.14.18.1). Catalysed by tyrosinase: VDAG_03034, VDAG_04798, VDAG_05971, VDAG_07137, VDAG_09765, VDAG_10051, VDAG_10407.
3,4-Dihydroxyphenylacetate => Homovanillate. S-Adenosyl-L-methionine + 3,4-Dihydroxyphenylacetate <=> S-Adenosyl-L-homocysteine + Homovanillate (R03304, EC 2.1.1.6). Catalysed by catechol O-methyltransferase: VDAG_08288.
5,6-Dihydroxyindole => Indole-5,6-quinone. 2 5,6-Dihydroxyindole + Oxygen <=> 2 Indole-5,6-quinone + 2 H2O (R04884, EC 1.14.18.1). Catalysed by tyrosinase: VDAG_03034, VDAG_04798, VDAG_05971, VDAG_07137, VDAG_09765, VDAG_10051, VDAG_10407.
Tyramine => 4-Hydroxyphenylacetaldehyde. Tyramine + H2O + Oxygen <=> 4-Hydroxyphenylacetaldehyde + Ammonia + Hydrogen peroxide (R02382, EC 1.4.3.21, 1.4.3.4). Catalysed by monoamine oxidase: VDAG_07251; primary-amine oxidase: VDAG_02821, VDAG_03348, VDAG_06374, VDAG_07314, VDAG_07369, VDAG_08551.
2,5-Dihydroxybenzoate => Maleylpyruvate. 2,5-Dihydroxybenzoate + Oxygen <=> Maleylpyruvate (R02656, EC 1.13.11.4). Catalysed by gentisate 1,2-dioxygenase: VDAG_09609.
3-Fumarylpyruvate => Pyruvate + Fumarate. 3-Fumarylpyruvate + H2O <=> Fumarate + Pyruvate (R01085, EC 3.7.1.5). Catalysed by acylpyruvate hydrolase: VDAG_04106.
L-Tyrosine => Dopaquinone. 3,4-Dihydroxy-L-phenylalanine + L-Tyrosine + Oxygen <=> Dopaquinone + 3,4-Dihydroxy-L-phenylalanine + H2O (R02078, EC 1.14.18.1). Catalysed by tyrosinase: VDAG_03034, VDAG_04798, VDAG_05971, VDAG_07137, VDAG_09765, VDAG_10051, VDAG_10407.
2,4-Dihydroxyhept-2-enedioate => Succinate semialdehyde. Succinate semialdehyde + Pyruvate <=> 2,4-Dihydroxyhept-2-enedioate (R01647, EC 4.1.2.52). Catalysed by 4-hydroxy-2-oxoheptanedioate aldolase: VDAG_08165.
Succinate semialdehyde => Succinate. Succinate semialdehyde + NAD+ + H2O <=> Succinate + NADH + H+ (R00713, EC 1.2.1.16). Catalysed by succinate-semialdehyde dehydrogenase / glutarate-semialdehyde dehydrogenase: VDAG_03345, VDAG_04572, VDAG_04672, VDAG_06863.
Succinate semialdehyde => Succinate. Succinate semialdehyde + NADP+ + H2O <=> Succinate + NADPH + H+ (R00714, EC 1.2.1.16, 1.2.1.79). Catalysed by succinate-semialdehyde dehydrogenase / glutarate-semialdehyde dehydrogenase: VDAG_03345, VDAG_04572, VDAG_04672, VDAG_06863.
Dopamine => 3,4-Dihydroxyphenylacetaldehyde. Dopamine + H2O + Oxygen <=> 3,4-Dihydroxyphenylacetaldehyde + Ammonia + Hydrogen peroxide (R04300, EC 1.4.3.21, 1.4.3.4). Catalysed by monoamine oxidase: VDAG_07251; primary-amine oxidase: VDAG_02821, VDAG_03348, VDAG_06374, VDAG_07314, VDAG_07369, VDAG_08551.
Dopamine => 3-Methoxytyramine. S-Adenosyl-L-methionine + Dopamine <=> S-Adenosyl-L-homocysteine + 3-Methoxytyramine (R04301, EC 2.1.1.6). Catalysed by catechol O-methyltransferase: VDAG_08288.
3-Methoxytyramine => 3-Methoxy-4-hydroxyphenylacetaldehyde. 3-Methoxytyramine + H2O + Oxygen <=> 3-Methoxy-4-hydroxyphenylacetaldehyde + Hydrogen peroxide + Ammonia (R04890, EC 1.4.3.4). Catalysed by monoamine oxidase: VDAG_07251.
L-Noradrenaline => 3,4-Dihydroxymandelaldehyde. L-Noradrenaline + H2O + Oxygen <=> 3,4-Dihydroxymandelaldehyde + Ammonia + Hydrogen peroxide (R02532, EC 1.4.3.4). Catalysed by monoamine oxidase: VDAG_07251.
3,4-Dihydroxymandelate <=> 3-Methoxy-4-hydroxymandelate. S-Adenosyl-L-methionine + 3,4-Dihydroxymandelate <=> S-Adenosyl-L-homocysteine + 3-Methoxy-4-hydroxymandelate (R04887, EC 2.1.1.6). Catalysed by catechol O-methyltransferase: VDAG_08288.
L-Noradrenaline => L-Normetanephrine. S-Adenosyl-L-methionine + L-Noradrenaline <=> S-Adenosyl-L-homocysteine + L-Normetanephrine (R02534, EC 2.1.1.6). Catalysed by catechol O-methyltransferase: VDAG_08288.
L-Normetanephrine => 3-Methoxy-4-hydroxyphenylglycolaldehyde. L-Normetanephrine + H2O + Oxygen <=> 3-Methoxy-4-hydroxyphenylglycolaldehyde + Ammonia + Hydrogen peroxide (R04893, EC 1.4.3.4). Catalysed by monoamine oxidase: VDAG_07251.
L-Adrenaline => 3,4-Dihydroxymandelaldehyde. L-Adrenaline + H2O + Oxygen <=> 3,4-Dihydroxymandelaldehyde + Methylamine + Hydrogen peroxide (R02919, EC 1.4.3.4). Catalysed by monoamine oxidase: VDAG_07251.
L-Adrenaline => L-Metanephrine. S-Adenosyl-L-methionine + L-Adrenaline <=> S-Adenosyl-L-homocysteine + L-Metanephrine (R02920, EC 2.1.1.6). Catalysed by catechol O-methyltransferase: VDAG_08288.
L-Metanephrine => 3-Methoxy-4-hydroxyphenylglycolaldehyde. L-Metanephrine + H2O + Oxygen <=> 3-Methoxy-4-hydroxyphenylglycolaldehyde + Hydrogen peroxide + Methylamine (R04894, EC 1.4.3.4). Catalysed by monoamine oxidase: VDAG_07251.
3,4-Dihydroxyphenylethyleneglycol <=> 3,4-Dihydroxymandelaldehyde. 3,4-Dihydroxyphenylethyleneglycol + NAD+ <=> 3,4-Dihydroxymandelaldehyde + NADH + H+ (R04880, EC 1.1.1.1). Catalysed by S-(hydroxymethyl)glutathione dehydrogenase / alcohol dehydrogenase: VDAG_00207; alcohol dehydrogenase, propanol-preferring: VDAG_03969, VDAG_04693, VDAG_07507, VDAG_08102, VDAG_10528.
3,4-Dihydroxyphenylethyleneglycol => 3-Methoxy-4-hydroxyphenylethyleneglycol. S-Adenosyl-L-methionine + 3,4-Dihydroxyphenylethyleneglycol <=> S-Adenosyl-L-homocysteine + 3-Methoxy-4-hydroxyphenylethyleneglycol (R04881, EC 2.1.1.6). Catalysed by catechol O-methyltransferase: VDAG_08288.

## Other genes on the map
VDAG_04671: amine oxidase

## Modules complete in this genome
Tyrosine degradation, tyrosine => homogentisate (M00044)
